IMP biosynthesis via salvage pathway in Flavilitoribacter nigricans DSM 23189 = NBRC 102662

Class: Purine metabolism. Proteins placed by automatic annotation (unreviewed entries).

Sub-pathway: IMP from hypoxanthine
Step 1 of 1: hypoxanthine phosphoribosyltransferase (EC 2.4.2.8). Genes: hpt (CRP01_35690, A0A2D0N1V2)
  IMP + diphosphate = hypoxanthine + 5-phospho-alpha-D-ribose 1-diphosphate [RHEA:17973]
  GMP + diphosphate = guanine + 5-phospho-alpha-D-ribose 1-diphosphate [RHEA:25424]
